AGORA2 Hafnia alvei BIDMC 31: Tetrahydrobiopterin metabolism
Organism: Hafnia alvei BIDMC 31
3 reactions and 3 genes.
Reactions are grouped by the subsystem they have in other AGORA2 strains.

reaction | equation | compartment | EC | gene rule | PMID
6, 7-Dihydropteridine Reductase | 6,7-dihydrobiopterin + proton + Nicotinamide adenine dinucleotide - reduced -> Nicotinamide adenine dinucleotide + 5,6,7,8-tetrahydrobiopterin | cytoplasm | 1.5.1.34 | g.209992.CDS.788 | -
GTP Cyclohydrolase I | GTP + Water -> 7,8-dihydroneopterin 3-triphosphate(4-) + Formate + proton | cytoplasm | 3.5.4.16 | g.209992.CDS.2793 or g.209992.CDS.2321 | -
NADPH:6, 7-Dihydropteridine Oxidoreductase Ec:1.5.1.34 | 6,7-dihydrobiopterin + proton + Nicotinamide adenine dinucleotide phosphate - reduced -> Nicotinamide adenine dinucleotide phosphate + 5,6,7,8-tetrahydrobiopterin | cytoplasm | - | g.209992.CDS.788 | -